# Protein biosynthesis > ribosome biogenesis > small ribosomal subunit (SSU) > SSU processome > pre-40S ribosomal subunit nuclear export > protein kinase (RIO2)

Organism: Malus domestica
Source: MapMan bin assignment (PLAZA 5.0)

Genes assigned to this bin (2):
- MD01G1035500
- MD15G1320300

Identifier: 17.1.3.2.2.3
Parent bin: Protein biosynthesis > ribosome biogenesis > small ribosomal subunit (SSU) > SSU processome > pre-40S ribosomal subunit nuclear export
